Organism: Ananas comosus

Inferred computationally, by protein orthology, from the curated rice pathway; names of forms and residue numbers follow that pathway's proteins.

Steps (the source gives no order; links and order are inferred where one step's product is used by another):

1. Expression of bZIP23 (ABA-dependent)
Outputs: Aco001326.1.path1
Takes place in: nucleoplasm
Activators (+): ABA
Where:
  ABA = (+)-abscisate
Leads to: step 5, step 2

2. Expression of TOC1 (ABA-dependent)
Outputs: Homologues of TOC1
Takes place in: nucleoplasm
Activators (+): Aco001326.1.path1
Where:
  Homologues of TOC1 = any of Aco021178.1.path1, Aco016038.1.path1
Leads to: step 3

3. Expression of florigens (ABA-dependent)
Outputs: Aco010683.1.path1
Takes place in: nucleoplasm
Activators (+): Homologues of TOC1

4. Expression of PhyB (ABA-dependent)
Outputs: LOC109723947
Takes place in: nucleoplasm
Inhibitors (-): ABA
Leads to: step 5

5. Expression of Ghd7 (ABA-dependent)
Outputs: LOC109713767
Takes place in: nucleoplasm
Activators (+): LOC109723947
Inhibitors (-): Aco001326.1.path1

Genes (6): Aco001326.1.path1, Aco010683.1.path1, Aco016038.1.path1, Aco021178.1.path1, LOC109713767, LOC109723947

These steps make up the pathway: Drought escape (DE) via ABA-dependent pathway
Plant Reactome R-ACO-9928995

Part of: Mild drought